Sulfur metabolism in Lactobacillus sucicola DSM 21376 JCM 15457
Subsystem of EMBL GEMs Lactobacillus sucicola DSM 21376 JCM 15457, a genome-scale metabolic model of Lactobacillus sucicola DSM 21376 JCM 15457. It holds 3 reactions.
The model file names no subsystems; reactions are grouped by the subsystem or pathway that their identifiers have in BiGG, VMH, KEGG or MetaCyc, so a group may be only a fragment of its pathway.

reaction | equation | compartment | EC | gene rule | PMID
Sulfite reductase (menaquinol) periplasmic | 3 Menaquinol 8 [cytosol] + 2 H+ [periplasm] + Sulfite [periplasm] -> 3 Menaquinone 8 [cytosol] + 3 H2O [periplasm] + Hydrogen sulfide [periplasm] | several | - | - | -
Thiosulfate Reductase | 2 Reduced glutathione + Thiosulfate <-> Oxidized glutathione + Hydrogen sulfide + Sulfite | cytosol | 2.8.1.3 | - | -
Sulfite reductase (NADPH2) | 5 H+ + 3 NADPH + Sulfite -> 3 H2O + Hydrogen sulfide + 3 NADP+ | cytosol | 1.8.1.2 | - | -